A KEGG organism pathway
Organism: Paludisphaera borealis (Prokaryotes > Bacteria > Planctomycetota > Paludisphaera)
Projected from a reference pathway through KEGG orthologs, so not all of it need apply to this organism.

Reaction sequence 1
Step 1: Acetyl-CoA <=> Acetyl phosphate. Acetyl-CoA + Orthophosphate <=> CoA + Acetyl phosphate (R00230, EC 2.3.1.8). Catalysed by putative phosphotransacetylase: pduL (BSF38_04546).
Step 2: Acetyl phosphate <=> Acetate. ATP + Acetate <=> ADP + Acetyl phosphate (R00315, EC 2.7.2.1). Catalysed by acetate kinase: ackA (BSF38_04542).

Further reactions
- L-Cysteine => 3-Sulfino-L-alanine. L-Cysteine + Oxygen <=> 3-Sulfino-L-alanine (R00893, EC 1.13.11.20). Catalysed by cysteine dioxygenase: cdoA (BSF38_01713).
- Taurine => 5-L-Glutamyl-taurine. (5-L-Glutamyl)-peptide + Taurine <=> Peptide + 5-L-Glutamyl-taurine (R01687, EC 2.3.2.2). Catalysed by gamma-glutamyltranspeptidase / glutathione hydrolase: BSF38_00749, ggt_1 (BSF38_02746).
- L-Alanine <=> Pyruvate. L-Alanine + NAD+ + H2O <=> Pyruvate + Ammonia + NADH + H+ (R00396, EC 1.4.1.1). Catalysed by alanine dehydrogenase: ald (BSF38_05247).

Name of this pathway: Taurine and hypotaurine metabolism - Paludisphaera borealis
KEGG pathway pbor00430
Class: Metabolism > Metabolism of other amino acids

Modules complete in this genome
- Phosphate acetyltransferase-acetate kinase pathway, acetyl-CoA => acetate (M00579)
